Pathway: Nicotinate and nicotinamide metabolism - Desulfarculus baarsii
KEGG pathway dbr00760
Organism: Desulfarculus baarsii (Prokaryotes > Bacteria > Thermodesulfobacteriota > Desulfarculus)
Derived from the reference map by orthology, which does not show that the pathway is active here.
Class: Metabolism > Metabolism of cofactors and vitamins

## NAD biosynthesis, aspartate => quinolinate => NAD (module M00115, complete in this genome)
(1) L-Aspartate => Iminoaspartate. L-Aspartate + Oxygen <=> Iminoaspartate + Hydrogen peroxide (R00481, EC 1.4.3.16). Catalysed by L-aspartate oxidase: Deba_0026.
(2) Iminoaspartate => Quinolinate. Quinolinate + 2 H2O + Orthophosphate <=> Iminoaspartate + Glycerone phosphate (R04292, EC 2.5.1.72). Catalysed by quinolinate synthase: Deba_0028.
(3) Quinolinate => Nicotinate D-ribonucleotide. Nicotinate D-ribonucleotide + Diphosphate + CO2 <=> Quinolinate + 5-Phospho-alpha-D-ribose 1-diphosphate (R03348, EC 2.4.2.19). Catalysed by nicotinate-nucleotide pyrophosphorylase (carboxylating): Deba_0027.
(4) Nicotinate D-ribonucleotide <=> Deamino-NAD+. ATP + Nicotinate D-ribonucleotide <=> Diphosphate + Deamino-NAD+ (R03005, EC 2.7.7.18). Catalysed by nicotinate-nucleotide adenylyltransferase: Deba_2404.
(5) Deamino-NAD+ => NAD+. ATP + Deamino-NAD+ + L-Glutamine + H2O <=> AMP + Diphosphate + NAD+ + L-Glutamate (R00257, EC 6.3.5.1). Catalysed by NAD+ synthase (glutamine-hydrolysing): Deba_1154.

## Further reactions
  Nicotinate D-ribonucleotide <=> Nicotinate. Nicotinate D-ribonucleotide + Diphosphate + ADP + Orthophosphate <=> Nicotinate + 5-Phospho-alpha-D-ribose 1-diphosphate + ATP + H2O + H+ (R01724, EC 6.3.4.21). Catalysed by nicotinate phosphoribosyltransferase: Deba_0844.
  Nicotinate D-ribonucleotide => Nicotinate D-ribonucleoside. Nicotinate D-ribonucleotide + H2O <=> Nicotinate D-ribonucleoside + Orthophosphate (R03346, EC 3.1.3.5). Catalysed by 5'/3'-nucleotidase: Deba_0446.
  Nicotinate D-ribonucleoside <=> Nicotinate. Nicotinate D-ribonucleoside + Orthophosphate <=> Nicotinate + alpha-D-Ribose 1-phosphate + H+ (R02295, EC 2.4.2.1). Catalysed by purine-nucleoside phosphorylase: Deba_0374.
  Deamino-NAD+ => Nicotinate D-ribonucleotide. Deamino-NAD+ + H2O <=> AMP + Nicotinate D-ribonucleotide (R03004, EC 3.6.1.22, 3.6.1.9). Catalysed by NAD+ diphosphatase: Deba_0469; nucleoside triphosphate diphosphatase: Deba_0953.
  Nicotinamide => Nicotinate. Nicotinamide + H2O <=> Nicotinate + Ammonia (R01268, EC 3.5.1.19). Catalysed by nicotinamidase/pyrazinamidase: Deba_1191.
  NAD+ => Nicotinamide D-ribonucleotide. NAD+ + H2O <=> AMP + Nicotinamide D-ribonucleotide (R00103, EC 3.6.1.22, 3.6.1.9). Catalysed by NAD+ diphosphatase: Deba_0469; nucleoside triphosphate diphosphatase: Deba_0953.
  Nicotinamide D-ribonucleotide <=> NAD+. ATP + Nicotinamide D-ribonucleotide <=> Diphosphate + NAD+ (R00137, EC 2.7.7.18). Catalysed by nicotinate-nucleotide adenylyltransferase: Deba_2404.
  NAD+ => NADP+. ATP + NAD+ <=> ADP + NADP+ (R00104, EC 2.7.1.23). Catalysed by NAD+ kinase: Deba_2663.
  NAD+ => Nicotinamide. NAD+ + Histone N6-acetyl-L-lysine + H2O <=> Nicotinamide + Histone-L-lysine + O-Acetyl-ADP-ribose + H+ (R10633, EC 2.3.1.286). Catalysed by NAD-dependent protein deacetylase/lipoamidase: Deba_2660, Deba_1486.
  NAD+ => Nicotinamide. NAD+ + Protein N6-acetyl-L-lysine + H2O <=> Nicotinamide + Protein lysine + O-Acetyl-ADP-ribose + H+ (R10634, EC 2.3.1.286). Catalysed by NAD-dependent protein deacetylase/lipoamidase: Deba_2660, Deba_1486.
  Nicotinamide D-ribonucleotide => Nicotinamide-beta-riboside. Nicotinamide D-ribonucleotide + H2O <=> Nicotinamide-beta-riboside + Orthophosphate (R02323, EC 3.1.3.5). Catalysed by 5'/3'-nucleotidase: Deba_0446.
  Nicotinamide-beta-riboside <=> Nicotinamide. Nicotinamide-beta-riboside + Orthophosphate <=> Nicotinamide + alpha-D-Ribose 1-phosphate (R02294, EC 2.4.2.1). Catalysed by purine-nucleoside phosphorylase: Deba_0374.

## Modules complete in this genome
  NAD biosynthesis, aspartate => quinolinate => NAD (M00115)
